Methane metabolism in unclassified Gemmiger (metagenomic species pangenome msp_0953)
Subsystem of Gut microbiome atlas model msp_0953, a genome-scale metabolic model of unclassified Gemmiger (metagenomic species pangenome msp_0953). It holds 5 reactions.
The model file names no subsystems; reactions are grouped by the subsystem or pathway that their identifiers have in BiGG, VMH, KEGG or MetaCyc, so a group may be only a fragment of its pathway.

reaction | equation | compartment | EC | gene rule | PMID
rxn00103: Formate:NADP+ oxidoreductase | NADP + Formate -> NADPH + CO2 | cytosol | 1.2.1.43 | - | -
rxn07189: carbon-monoxide,water:ferredoxin oxidoreductase | H2O + CO + Oxidizedferredoxin <-> CO2 + 3 H+ + Reducedferredoxin | cytosol | 1.2.7.4 | - | -
rxn00545: ATP:D-fructose-6-phosphate 1-phosphotransferase | ATP + D-fructose-6-phosphate -> ADP + D-fructose-1,6-bisphosphate | cytosol | 2.7.1.11 | - | -
rxn00549: D-Fructose-1,6-bisphosphate 1-phosphohydrolase | H2O + D-fructose-1,6-bisphosphate -> Phosphate + H+ + D-fructose-6-phosphate | cytosol | 3.1.3.11 | - | -
rxn00786: D-Fructose-1,6-bisphosphate D-glyceraldehyde-3-phosphate-lyase | D-fructose-1,6-bisphosphate <-> Glycerone-phosphate + Glyceraldehyde3-phosphate | cytosol | 4.1.2.13 | - | -